Organism: Caenorhabditis elegans

Inferred computationally, by protein orthology, from the curated human pathway; names of forms and residue numbers follow that pathway's proteins.

Steps, following the curated links (steps without a link are placed after those that make their inputs):

Step 1. SLCO2B1-3 transports BIL from extracellular region (blood) to cytosol (hepatocyte)
Inputs: BIL [extracellular region]
Outputs: BIL [cytosol]
Catalyst: SLCO2B1-3 (F21G4.1) [plasma membrane], secondary active transmembrane transporter activity
Where:
  BIL = bilirubin(2-)
PMID: 11159893, 23531488
Followed by: step 4

Step 2. SLCO1B3 transports BIL from extracellular region (blood) to cytosol (hepatocyte)
Inputs: BIL [extracellular region]
Outputs: BIL [cytosol]
Catalyst: SLCO1B3 (F21G4.1) [plasma membrane], secondary active transmembrane transporter activity
PMID: 22232210
Followed by: step 4

Step 3. SLCO1B1 transports BIL from extracellular region (blood) to cytosol (hepatocyte)
Inputs: BIL [extracellular region]
Outputs: BIL [cytosol]
Catalyst: SLCO1B1 (F21G4.1) [plasma membrane], secondary active transmembrane transporter activity
PMID: 11134001, 10644574
Followed by: step 4

Step 4. BIL binds GSTA1, FABP1
Inputs: BIL + Homologues of FABP1
Outputs: BIL:GSTA1, FABP1
Compartment: cytosol
Catalyst: Homologues of FABP1, molecular carrier activity
Where:
  Homologues of FABP1 = any of FABP1 (lbp-6), FABP1 (lbp-5), lbp-7, lbp-8, FABP1 (lbp-9)
  BIL:GSTA1, FABP1 = complex of BIL, Homologues of FABP1
PMID: 7372607, 23024981, 4980931
Followed by: step 5

Step 5. BIL dissociates from GSTA1, FABP1
Inputs: BIL:GSTA1, FABP1
Outputs: BIL + Homologues of FABP1
Compartment: cytosol
PMID: 7372607, 4980931

Step 6. ABCG2 tetramer transports BMG,BDG from cytosol to extracellular region
Inputs: ATP [cytosol] + H2O [cytosol] + BMG,BDG [cytosol]
Outputs: ADP [cytosol] + Pi [cytosol] + BMG,BDG [extracellular region]
Catalyst: ABCG2 tetramer [plasma membrane], bilirubin transmembrane transporter activity
Where:
  BMG,BDG = any of BMG, BDG
  BMG = mono(glucosyluronic acid)bilirubin
  BDG = bis(beta-glucosyluronate)bilirubin
  ABCG2 tetramer = complex of 4 abcx-1 {L-cystine (cross-link) at 603}
PMID: 15001581

Step 7. ABCC2 transports BMG,BDG from cytosol to extracellular region
Inputs: ATP [cytosol] + H2O [cytosol] + BMG,BDG [cytosol]
Outputs: ADP [cytosol] + Pi [cytosol] + BMG,BDG [extracellular region]
Catalyst: Homologues of ABCC2 [plasma membrane], bilirubin transmembrane transporter activity
Where:
  Homologues of ABCC2 = any of mrp-2, mrp-1
PMID: 10421658

Genes (9): F21G4.1, abcx-1, lbp-5, lbp-6, lbp-7, lbp-8, lbp-9, mrp-1, mrp-2

These steps make up the pathway: Heme degradation
Reactome R-CEL-189483; GO: heme catabolic process (GO:0042167)

Parent pathway: Porphyrin metabolism

PMID: 12909459